Heme biosynthesis in Microvenator marinus V1718

Genome GCF_007993755.1 (Myxococcota); 12 of 14 orthologous groups present.

- GlnS, Glutamyl-tRNA synthetase (COG0008; EC 6.1.1.17): FRD01_RS04975 (WP_146958191.1, 773 aa), FRD01_RS11030 (WP_146959574.1, 308 aa), FRD01_RS11600 (WP_146959784.1, 493 aa)
- HemA, Glutamyl-tRNA reductase (COG0373; EC 1.2.1.70): FRD01_RS00820 (WP_146956740.1, 423 aa)
- HemL, Glutamate-1-semialdehyde aminotransferase (COG0001; EC 5.4.3.8): FRD01_RS00805 (WP_146956735.1, 427 aa)
- HemB, Delta-aminolevulinic acid dehydratase (porphobilinogen synthase) (COG0113; EC 4.2.1.24): FRD01_RS21610 (WP_146963014.1, 334 aa)
- HemC, Porphobilinogen deaminase (COG0181; EC 2.5.1.61): FRD01_RS00825 (WP_146956742.1, 302 aa)
- HemD, Uroporphyrinogen-III synthase (COG1587; EC 4.2.1.75): FRD01_RS00830 (WP_146956744.1, 213 aa)
- HemE, Uroporphyrinogen-III decarboxylase (COG0407; EC 4.1.1.37): FRD01_RS00835 (WP_146956746.1, 341 aa)
- HemF, Coproporphyrinogen III oxidase, oxygen-dependent (COG0408; EC 1.3.3.3): FRD01_RS06045 (WP_146958493.1, 344 aa)
- HemN, Coproporphyrinogen III oxidase, SAM-dependent (COG0635; EC 1.3.98.3): FRD01_RS00995 (WP_146956803.1, 387 aa), FRD01_RS03795 (WP_146957784.1, 440 aa), FRD01_RS15005 (WP_146961010.1, 434 aa), FRD01_RS21600 (WP_146963012.1, 449 aa)
- HemY, Protoporphyrinogen IX oxidase (COG1232; EC 1.3.3.4): FRD01_RS00840 (WP_146956748.1, 450 aa), FRD01_RS21135 (WP_146962929.1, 420 aa)
- HemJ, Protoporphyrinogen oxidase HemJ (COG1981; EC 1.3.99.-): FRD01_RS10840 (WP_146959507.1, 147 aa)
- HemH, Protoheme ferro-lyase (ferrochelatase) (COG0276; EC 4.99.1.1): FRD01_RS00845 (WP_146956750.1, 344 aa)
Not found in this genome: FldA (COG0716), CysG2 (COG1648)
